Cellular respiration > glycolysis > cytosolic glycolysis > fructose-bisphosphate aldolase (FBA)
Medicago truncatula, MapMan bin assignment (PLAZA 5.0)

Identifier: 2.1.1.2
Parent bin: Cellular respiration > glycolysis > cytosolic glycolysis

Genes assigned to this bin (4):
Medtr5g069055, Medtr5g069050, Medtr5g096670, Medtr1g061050
